Protoheme biosynthesis in Thalassospira alkalitolerans

Class: Porphyrin-containing compound metabolism. Proteins placed by automatic annotation (unreviewed entries).

Sub-pathway: protoheme from protoporphyrin-IX
Step 1 of 1: protoporphyrin ferrochelatase (EC 4.98.1.1); coproporphyrin ferrochelatase (EC 4.99.1.9). Genes: hemH (TALK_01480, A0A1Y2LH49)
  heme b + 2 H(+) = protoporphyrin IX + Fe(2+) [RHEA:22584]
  Fe-coproporphyrin III + 2 H(+) = coproporphyrin III + Fe(2+) [RHEA:49572]
